Organism: Arabidopsis thaliana
Source: MapMan bin assignment (PLAZA 5.0)

Genes assigned to this bin (1):
- SAR3 (SUPPRESSOR OF AUXIN RESISTANCE 3)

MapMan bin: Protein translocation > nucleus > nucleocytoplasmic transport > nuclear pore complex (NPC) > outer ring > scaffold nucleoporin (NUP96/MOS3)
Identifier: 23.5.1.1.1.4
Parent bin: Protein translocation > nucleus > nucleocytoplasmic transport > nuclear pore complex (NPC) > outer ring
